Methylglyoxal degradation in Pseudogulbenkiania ferrooxidans 2002

Class: Secondary metabolite metabolism. Proteins placed by automatic annotation (unreviewed entries).

Sub-pathway: (R)-lactate from methylglyoxal
Step 1 of 2: lactoylglutathione lyase (EC 4.4.1.5). Genes: FuraDRAFT_1206 (B9Z1H1)
  (R)-S-lactoylglutathione = methylglyoxal + glutathione [RHEA:19069]
Step 2 of 2: hydroxyacylglutathione hydrolase (EC 3.1.2.6). Genes: gloB (FuraDRAFT_1068, B9Z133)
  an S-(2-hydroxyacyl)glutathione + H2O = a 2-hydroxy carboxylate + glutathione + H(+) [RHEA:21864]
